A KEGG organism pathway
Organism: Gamma proteobacterium HdN1 (Prokaryotes > Bacteria > other Gammaproteobacteria > unclassified Gammaproteobacteria)
The steps and any description are KEGG's general ones. This genome's genes are matched to them by orthology.

Reactions:
- Propenoyl-CoA <=> 3-Hydroxypropionyl-CoA. 3-Hydroxypropionyl-CoA <=> Propenoyl-CoA + H2O (R03045, EC 4.2.1.17). Catalysed by 3-hydroxyacyl-CoA dehydrogenase / enoyl-CoA hydratase / 3-hydroxybutyryl-CoA epimerase: HDN1F_30400; 3-hydroxyacyl-CoA dehydrogenase / enoyl-CoA hydratase / 3-hydroxybutyryl-CoA epimerase / enoyl-CoA isomerase: fadB (HDN1F_10070).
- 3-Oxopropanoate => Acetyl-CoA. 3-Oxopropanoate + CoA + NAD+ <=> Acetyl-CoA + CO2 + NADH + H+ (R00705, EC 1.2.1.18, 1.2.1.27). Catalysed by malonate-semialdehyde dehydrogenase (acetylating) / methylmalonate-semialdehyde dehydrogenase: mmsA (HDN1F_22560).
- 3-Oxopropanoate => Acetyl-CoA. 3-Oxopropanoate + CoA + NADP+ <=> Acetyl-CoA + CO2 + NADPH + H+ (R00706, EC 1.2.1.18). Catalysed by malonate-semialdehyde dehydrogenase (acetylating) / methylmalonate-semialdehyde dehydrogenase: mmsA.
- beta-Alanine => Pantothenate. ATP + (R)-Pantoate + beta-Alanine <=> AMP + Diphosphate + Pantothenate (R02473, EC 6.3.2.1). Catalysed by pantoate--beta-alanine ligase: panC (HDN1F_20000).
- L-Aspartate => beta-Alanine. L-Aspartate <=> beta-Alanine + CO2 (R00489, EC 4.1.1.15). Catalysed by glutamate decarboxylase: HDN1F_02020.
- 3-Aminopropanal => beta-Alanine. 3-Aminopropanal + NAD+ + H2O <=> beta-Alanine + NADH + H+ (R00904, EC 1.2.1.3). Catalysed by aldehyde dehydrogenase (NAD+): HDN1F_26850.
- Spermidine => 1,3-Diaminopropane + 4-Aminobutyraldehyde. Spermidine + Oxygen + H2O <=> 1,3-Diaminopropane + 4-Aminobutyraldehyde + Hydrogen peroxide (R01914, EC 1.5.99.6). Catalysed by spermidine dehydrogenase: HDN1F_23230.
- 4-Aminobutyraldehyde => 4-Aminobutanoate. 4-Aminobutyraldehyde + NAD+ + H2O <=> 4-Aminobutanoate + NADH + H+ (R02549, EC 1.2.1.3). Catalysed by aldehyde dehydrogenase (NAD+): HDN1F_26850.

This pathway is beta-Alanine metabolism - Gamma proteobacterium HdN1.
KEGG pathway gpb00410
Class: Metabolism > Metabolism of other amino acids
